Selenocysteinyl-tRNA(Sec) biosynthesis in Paenibacillus lautus

Class: Aminoacyl-tRNA biosynthesis. Proteins placed by automatic annotation (unreviewed entries).

Sub-pathway: L-seryl-tRNA(Sec) from L-serine and tRNA(Sec)
Step 1 of 1: serine--tRNA ligase (EC 6.1.1.11). Genes: serS (D5F53_29540, A0A385TRY7)
  tRNA(Sec) + L-serine + ATP = L-seryl-tRNA(Sec) + AMP + diphosphate + H(+) [RHEA:42580]
  tRNA(Ser) + L-serine + ATP = L-seryl-tRNA(Ser) + AMP + diphosphate + H(+) [RHEA:12292]
